# AA17G00081 targets

Organism: Aethionema arabicum
Source: PlantRegMap
Method: promoter scan with the factor's binding motif, no further support

Genes with the motif in their promoter (410):
AA40G00224 AA131G00003 AA65G00069 AA93G00103 AA39G00446 AA29G00008 AA32G00317 AA45G00008 AA68G00032 AA11G00012 AA72G00022 AA57G00366 AA20G00124 AA31G00278 AA13G00040 AA26G00642 AA15G00039 AA60G00145 AA33G00057 AA688G00001 AA6G00137 AA39G00327 AA48G00045 AA96G00021 AA31G00031
AA176G00004 AA283G00004 AA144G00002 AA5G00163 AA48G00024 AA81G00019 AA52G00007 AA119G00001 AA98G00020 AA52G00023 AA44G00668 AA280G00004 AA44G00333 AA61G00335 AA32G00529 AA18G00096 AA61G00137 AA394G00004 AA20G00117 AA39G00330 AA287G00002 AA102G00044 AA6G00140 AA8G00201 AA1036G00003
AA53G00214 AA26G00226 AA6G00299 AA1188G00001 AA12G00079 AA53G00563 AA65G00029 AA44G00137 AA296G00004 AA58G00014 AA202G00002 AA44G00450 AA5G00285 AA84G00004 AA53G01203 AA8G00348 AA148G00005 AA57G00244 AA61G00277 AA40G00101 AA40G00176 AA1987G00001 AA39G00333 AA655G00003 AA32G00541
AA32G01079 AA8G00096 AA148G00006 AA21G00178 AA53G01202 AA53G00536 AA12G00144 AA25G00050 AA30G00047 AA75G00002 AA115G00003 AA21G00034 AA17G00082 AA44G00169 AA18G00079 AA21G00470 AA61G00302 AA55G00070 AA31G00055 AA198G00021 AA24G00045 AA85G00010 AA65G00080 AA245G00007 AA9G00149
AA9G00196 AA20G00122 AA32G00415 AA105G00024 AA50G00045 AA41G00002 AA87G00114 AA30G00299 AA53G00041 AA9G00197 AA105G00004 AA231G00005 AA17G00144 AA53G01207 AA819G00001 AA60G00275 AA16G00095 AA4G00074 AA20G00120 AA10G00379 AA221G00002 AA6G00206 AA33G00035 AA26G00246 AA28G00036
AA44G00532 AA15G00166 AA32G00469 AA52G00035 AA21G00456 AA32G00319 AA21G00232 AA42G00050 AA369G00002 AA87G00127 AA46G00169 AA24G00032 AA13G00113 AA39G00325 AA53G00930 AA3G00269 AA104G00007 AA23G00088 AA62G00013 AA21G00327 AA22G00100 AA578G00003 AA31G00309 AA2583G00001 AA21G00035
AA46G00214 AA41G00031 AA56G00073 AA87G00380 AA39G00246 AA21G00366 AA116G00011 AA20G00121 AA50G00014 AA53G01182 AA102G00031 AA19G00243 AA57G00243 AA57G00210 AA37G00138 AA31G00356 AA21G00330 AA39G00414 AA53G00837 AA20G00118 AA26G00755 AA30G00026 AA11G00029 AA10G00363 AA9G00092
AA102G00230 AA4G00268 AA6G00026 AA162G00004 AA30G00212 AA21G00060 AA4G00045 AA10G00300 AA7G00078 AA18G00039 AA31G00308 AA140G00003 AA57G00166 AA3G00268 AA20G00021 AA60G00254 AA93G00148 AA452G00006 AA12G00224 AA19G00057 AA53G00444 AA16G00032 AA60G00106 AA123G00074 AA75G00010
AA104G00010 AA32G00470 AA32G00737 AA255G00008 AA102G00118 AA58G00013 AA7G00092 AA26G00709 AA25G00087 AA26G00487 AA53G00642 AA57G00221 AA22G00088 AA61G00138 AA43G00087 AA96G00020 AA31G00467 AA5G00045 AA32G01080 AA1G00016 AA88G00002 AA76G00021 AA26G00277 AA102G00273 AA43G00102
AA57G00158 AA44G00230 AA88G00014 AA10G00241 AA119G00007 AA626G00002 AA1105G00001 AA39G00740 AA21G00043 AA57G00258 AA26G00721 AA3G00111 AA54G00296 AA87G00294 AA21G00364 AA44G00665 AA102G00275 AA89G00049 AA53G00315 AA124G00019 AA32G01223 AA324G00005 AA53G01302 AA53G01067 AA40G00598
AA20G00119 AA310G00003 AA44G00662 AA31G00892 AA375G00006 AA40G00456 AA62G00077 AA186G00004 AA205G00005 AA53G00001 AA40G00085 AA45G00002 AA20G00123 AA262G00003 AA39G00644 AA40G00579 AA26G00526 AA1G00130 AA19G00222 AA1745G00001 AA58G00027 AA168G00008 AA53G00376 AA295G00004 AA32G01215
AA53G00056 AA166G00003 AA33G00247 AA19G00227 AA11G00011 AA283G00005 AA62G00049 AA20G00070 AA198G00020 AA102G00305 AA101G00012 AA39G00600 AA23G00044 AA39G00663 AA5G00122 AA370G00002 AA65G00286 AA40G00086 AA40G00217 AA14G00104 AA19G00331 AA121G00007 AA246G00003 AA53G01064 AA32G00360
AA21G00361 AA87G00379 AA16G00135 AA61G00130 AA341G00001 AA5G00079 AA58G00028 AA13G00056 AA75G00039 AA1054G00001 AA1G00033 AA56G00067 AA54G00188 AA13G00018 AA55G00071 AA61G00118 AA196G00002 AA10G00203 AA53G00341 AA61G00266 AA216G00005 AA78G00039 AA40G00049 AA32G00467 AA6G00141
AA60G00168 AA7G00047 AA39G00451 AA253G00003 AA93G00014 AA31G00737 AA19G00054 AA61G00128 AA43G00088 AA29G00023 AA21G00212 AA53G00751 AA44G00165 AA87G00044 AA140G00013 AA31G00048 AA31G00849 AA36G00006 AA31G00489 AA295G00001 AA268G00004 AA44G00325 AA29G00071 AA53G00790 AA32G00416
AA44G00141 AA18G00038 AA33G00046 AA78G00033 AA347G00003 AA46G00179 AA16G00091 AA30G00138 AA21G00102 AA90G00054 AA1649G00002 AA40G00582 AA2G00178 AA15G00308 AA2G00179 AA246G00006 AA33G00286 AA21G00089 AA65G00138 AA53G01032 AA7G00075 AA69G00019 AA53G00651 AA53G00316 AA53G00483
AA88G00015 AA32G00586 AA6G00314 AA13G00143 AA32G00334 AA33G00301 AA25G00140 AA93G00094 AA53G01065 AA135G00007 AA3G00130 AA13G00022 AA53G01183 AA55G00073 AA87G00143 AA143G00011 AA21G00258 AA44G00053 AA168G00009 AA89G00047 AA39G00491 AA10G00423 AA10G00307 AA4G00265 AA103G00013
AA53G01184 AA84G00005 AA31G00218 AA21G00216 AA75G00003 AA47G00043 AA102G00306 AA55G00032 AA102G00274 AA31G00140
